FGFR3 signaling in chondrocyte proliferation and terminal differentiation
Equus caballus pathway, WikiPathways WP4767
This pathway was inferred from Homo sapiens pathway WP4767.gpml (WP4767_r141655) with a 93.0% conversion rate.
Classified as: parathyroid hormone signaling pathway; chondrocyte; Muenke Syndrome; thyroid hormone signaling pathway; fibroblast growth factor signaling pathway

Taken from Achondroplasia: Development, Pathenogenesis, and Therapy by Ornitz DM, Legeai-Mallet L.

Signaling pathways in the postnatal growth plate.
During endochondral bone development, FGF9 and FGF18, derived from the perichondrium and surrounding tissue, signal to FGFR3 in chondrocytes. The balance of chondrocyte proliferation and differentiation is controlled by crosstalk of several signaling pathways. Expression of FGFR3 is enhanced by thyroid hormone (T3/3,3',5'-Triiodothyronine) and suppressed by PTHLH (member of the parathyroid hormone family). FGFR3 signaling results in increased expression of Snail1 (encoded by SNAI1), which is required for activation of STAT1 and MAPK signaling (ERK1/2 and p38 branches). Signaling from PTHLH, IHH and BMPs antagonizes the suppression of chondrocyte proliferation by FGFR3. Both FGFR3 and PTHLH function to suppress chondrocyte differentiation and antagonize the action of Wnt signaling, which promotes differentiation. FGFR3 negatively regulates the autophagy protein, ATG5. Activation of downstream signals: PP2a (encoded by PPP2CA) regulates p107 (encoded by RBL1) activation, and STAT1 regulates p21Waf1/Cip1 (encoded by CKDN1A) activation. Both function to suppress chondrocyte proliferation. Activation of the MAPKs, ERK1, and ERK2, regulate Sox9 expression, which functions to suppress chondrocyte terminal differentiation and endochondral ossification.

Linked with a dotted arrow to the GeneProduct nodes are diseases caused by mutation in the respective gene.

Protein phosphorylation sites were added based on information from PhosphoSitePlus (R), www.phosphosite.org.

How the pathway is wired (the order is not curated; it follows the arrows of the diagram):
1. Produced by prehypertrophic and hypertrophic chondrocytes leads to IHH
2. IHH leads to Acrocapitofemoral dysplasia; Brachydactyly, type A1; Syndactyly Lueken type (dashed line)
3. IHH leads to PTHLH
4. IHH leads to Chondrocyte proliferation
5. PTHLH leads to PTH1R
6. PTHLH binds PTH1R
7. PTHLH leads to Brachydactyly, type E2 (dashed line)
8. PTH1R leads to Chondrodysplasia, Blomstrand type; Eiken syndrome; Metaphyseal chondrodysplasia, Murk Jansen type (dashed line)
9. PTH1R inhibits IHH
10. PTH1R inhibits Chondrocyte differentiation
11. PTH1R inhibits FGFR3
12. PTH1R is converted to Chondrocyte proliferation
13. FGFR3 is converted to PPP2CA
14. FGFR3 inhibits Wnt
15. FGFR3 leads to STAT1
16. FGFR3 leads to Thanatophoric dysplasia, type I; Thanatophoric dysplasia, type II; SADDAN; Achondroplasia; Hypochondroplasia; CATSHL syndrome; Crouzon syndrome with acanthosis nigricans; Muenke syndrome; LADD syndrome (dashed line)
17. FGFR3 is converted to (MAPK12, MAPK14, MAPK11, MAPK13) (inhibited by NPR2)
18. FGFR3 is converted to RAF1 (inhibited by NPR2)
19. FGFR3 inhibits ATG5
20. Wnt leads to Chondrocyte differentiation
21. STAT1 leads to CDKN1A [nucleus]
22. CDKN1A [nucleus] inhibits Chondrocyte proliferation
23. (MAPK12, MAPK14, MAPK11, MAPK13) is converted to SOX9 [nucleus]
24. SOX9 [nucleus] inhibits Chondrocyte differentiation
25. RAF1 is converted to (MAP2K1, MAP2K2)
26. (MAP2K1, MAP2K2) is converted to (MAPK1, MAPK3)
27. (MAPK1, MAPK3) is converted to SOX9 [nucleus]
28. ATG5 is converted to Autophagy
29. RBL1 {P at Thr369, P at Ser975, P at Ser640, P at Ser964} is converted to RBL1 [nucleus] (catalysed by PPP2CA)
30. RBL1 [nucleus] inhibits Chondrocyte proliferation
31. (BMP2, BMP4) leads to Chondrocyte proliferation
32. BMP2 leads to Brachydactyly, type A2 (dashed line)
33. (FGF18, FGF9) is converted to FGFR3
34. FGF9 leads to Multiple synostoses syndrome 3 (dashed line)
35. SNAI1 leads to STAT1
36. SNAI1 is converted to (MAPK12, MAPK14, MAPK11, MAPK13)
37. SNAI1 is converted to RAF1
38. CNP is converted to NPR2
39. NPR2 leads to OMIM:602875 Acromesomelic dysplasia, Maroteaux type; OMIM:615923 Epiphyseal chondrodysplasia, Miura type (dashed line)
40. 3,3',5'-Triiodothyronine leads to THRA
41. THRA is converted to FGFR3

Members (27): THRA, PTH1R, MAPK12, SNAI1, MAPK14, PTHLH, FGF18, FGF9, MAPK11, STAT1, ATG5, IHH, BMP2, RAF1, MAPK13, FGFR3, NPR2, CNP, BMP4, SOX9, RBL1, CDKN1A, PPP2CA, MAP2K1, MAP2K2, MAPK1, MAPK3

Compounds: 3,3',5'-Triiodothyronine (CHEBI:11684)

Diagram labels: Hypertrophic chondrocytes; Pre-hypertrophic chondrocytes; Proliferating chondrocytes; Reserve chondrocytes; Perichondrium/periosteum
References:
- Hornbeck PV et al. (2015) PhosphoSitePlus, 2014: mutations, PTMs and recalibrations. Nucleic Acids Res. PMID 25514926
- Ornitz DM et al. (2017) Achondroplasia: Development, pathogenesis, and therapy. Dev Dyn. PMID 27987249